# Amino acid metabolism > biosynthesis > pyruvate family > pyruvate-derived amino acids > leucine > 2-isopropylmalate synthase

Organism: Avicennia marina
Source: MapMan bin assignment (PLAZA 5.0)

Genes assigned to this bin (1):
- MSTRG.21991

Identifier: 4.1.3.2.5.1
Parent bin: Amino acid metabolism > biosynthesis > pyruvate family > pyruvate-derived amino acids > leucine
